Organism: Morganella psychrotolerans. Proteins placed by automatic annotation (unreviewed entries).

Member: N-acetylmuramic acid 6-phosphate etherase (EC 4.2.1.126). Genes: murQ (AYY18_10360, A0A1B8H1Z5)
  N-acetyl-D-muramate 6-phosphate + H2O = N-acetyl-D-glucosamine 6-phosphate + (R)-lactate [RHEA:26410]

Pathway: N-acetylmuramate degradation (amino-sugar metabolism) in Morganella psychrotolerans.
